Riboflavin metabolism - Pontimonas salivibrio
KEGG pathway psai00740
Organism: Pontimonas salivibrio (Prokaryotes > Bacteria > Actinomycetota > Pontimonas)
Derived from the reference map by orthology, which does not show that the pathway is active here.
Only part of this genome's gene assignments is listed here.
Class: Metabolism > Metabolism of cofactors and vitamins

Reactions
  GTP => 2,5-Diamino-6-(5-phospho-D-ribosylamino)pyrimidin-4(3H)-one. GTP + 4 H2O <=> Formate + 2,5-Diamino-6-(5-phospho-D-ribosylamino)pyrimidin-4(3H)-one + 2 Orthophosphate (R00425, EC 3.5.4.25). Catalysed by 3,4-dihydroxy 2-butanone 4-phosphate synthase / GTP cyclohydrolase II: C3B54_111684.
  D-Ribulose 5-phosphate => L-3,4-Dihydroxybutan-2-one 4-phosphate. D-Ribulose 5-phosphate <=> L-3,4-Dihydroxybutan-2-one 4-phosphate + Formate (R07281, EC 4.1.99.12). Catalysed by 3,4-dihydroxy 2-butanone 4-phosphate synthase / GTP cyclohydrolase II: C3B54_111684.
  Riboflavin => FMN. ATP + Riboflavin <=> ADP + FMN (R00549, EC 2.7.1.26). Catalysed by riboflavin kinase / FMN adenylyltransferase: C3B54_11800.
  FMN => FAD. ATP + FMN <=> Diphosphate + FAD (R00161, EC 2.7.7.2). Catalysed by riboflavin kinase / FMN adenylyltransferase: C3B54_11800.

Modules complete in this genome
  Riboflavin biosynthesis, plants and bacteria, GTP => riboflavin/FMN/FAD (M00125)
